Ubiquinone and other terpenoid-quinone biosynthesis in Lelliottia amnigena
Subsystem of Lelliottia_amnigena_S28_bc28_testmultiplegenomes (TheMEMOLab/SalmonMicrobialGenomeAtlas_SMGA), a genome-scale metabolic model of Lelliottia amnigena. It holds 17 reactions and 29 genes.
The model file names no subsystems; reactions are grouped by the subsystem or pathway that their identifiers have in BiGG, VMH, KEGG or MetaCyc, so a group may be only a fragment of its pathway.

- 2-Oxoglutarate + L-Tyrosine <-> L-Glutamate + 3-(4-Hydroxyphenyl)pyruvate in the cytosol. L tyrosine 2 oxoglutarate aminotransferase (EC 2.6.1.1, 2.6.1.5, 2.6.1.57), encoded by Lelliottia_amnigena_S28_bc28__testmultiplegenomes.RAST.CDS.2001 or Lelliottia_amnigena_S28_bc28__testmultiplegenomes.RAST.CDS.2001 or (Lelliottia_amnigena_S28_bc28__testmultiplegenomes.RAST.CDS.1292 or Lelliottia_amnigena_S28_bc28__testmultiplegenomes.RAST.CDS.1721 or Lelliottia_amnigena_S28_bc28__testmultiplegenomes.RAST.CDS.87 or Lelliottia_amnigena_S28_bc28__testmultiplegenomes.RAST.CDS.794 or Lelliottia_amnigena_S28_bc28__testmultiplegenomes.RAST.CDS.1156 or Lelliottia_amnigena_S28_bc28__testmultiplegenomes.RAST.CDS.793 or Lelliottia_amnigena_S28_bc28__testmultiplegenomes.RAST.CDS.1305 or Lelliottia_amnigena_S28_bc28__testmultiplegenomes.RAST.CDS.1155) or Lelliottia_amnigena_S28_bc28__testmultiplegenomes.RAST.CDS.4017.
- Chorismate -> Pyruvate + 4-Hydroxybenzoate in the cytosol. chorismate pyruvate lyase 4 hydroxybenzoate forming (EC 4.1.3.40), encoded by Lelliottia_amnigena_S28_bc28__testmultiplegenomes.RAST.CDS.2017.
- 4-Hydroxybenzoate + All-trans-Octaprenyl diphosphate -> H+ + Diphosphate + 3-Octaprenyl-4-hydroxybenzoate in the cytosol. all trans octaprenyl diphosphate 4 hydroxybenzoate 3 octaprenyltransferase (EC 2.5.1.-, 2.5.1.39), encoded by Lelliottia_amnigena_S28_bc28__testmultiplegenomes.RAST.CDS.2016 or Lelliottia_amnigena_S28_bc28__testmultiplegenomes.RAST.CDS.2015.
- H+ + 3-Octaprenyl-4-hydroxybenzoate -> CO2 + 2-Octaprenylphenol in the cytosol. 3 octaprenyl 4 hydroxybenzoate carboxy lyase (EC 4.1.1.-), encoded by Lelliottia_amnigena_S28_bc28__testmultiplegenomes.RAST.CDS.2531.
- H+ + O2 + NADPH + 2-Octaprenylphenol -> H2O + NADP+ + 2-Octaprenyl-6-hydroxyphenol in the cytosol. R04987 (EC 1.14.13.-), encoded by Lelliottia_amnigena_S28_bc28__testmultiplegenomes.RAST.CDS.3215 or Lelliottia_amnigena_S28_bc28__testmultiplegenomes.RAST.CDS.3216.
- S-Adenosyl-L-methionine + 2-Octaprenyl-6-hydroxyphenol <-> H+ + S-Adenosyl-L-homocysteine + 2-Octaprenyl-6-methoxyphenol in the cytosol. S adenosyl L methionine 3 all trans octaprenylbenzene 1 2 diol 2 O methyltransferase (EC 2.1.1.222), encoded by Lelliottia_amnigena_S28_bc28__testmultiplegenomes.RAST.CDS.3816 or Lelliottia_amnigena_S28_bc28__testmultiplegenomes.RAST.CDS.3816.
- O2 + NADPH + 2-Octaprenyl-6-methoxyphenol -> H2O + H+ + NADP+ + 2-Octaprenyl-6-methoxy-1,4-benzoquinone in the cytosol. R04989 (EC 1.14.13.-), encoded by Lelliottia_amnigena_S28_bc28__testmultiplegenomes.RAST.CDS.3214.
- S-Adenosyl-L-methionine + 2-Octaprenyl-6-methoxy-1,4-benzoquinone -> H+ + S-Adenosyl-L-homocysteine + 2-Octaprenyl-3-methyl-6-methoxy-1,4-benzoquinone in the cytosol. R_rxn03397 (EC 2.1.1.201), encoded by Lelliottia_amnigena_S28_bc28__testmultiplegenomes.RAST.CDS.2523.
- H+ + O2 + NADPH + 2-Octaprenyl-3-methyl-6-methoxy-1,4-benzoquinone -> H2O + NADP+ + ocmhmxbq in the cytosol. 2 Octaprenyl 3 methyl 6 methoxy 1 4 benzoquinone NADPH2 oxygen oxidoreductase (EC 1.14.13.-), encoded by Lelliottia_amnigena_S28_bc28__testmultiplegenomes.RAST.CDS.1057.
- S-Adenosyl-L-methionine + ocmhmxbq <-> H+ + S-Adenosyl-L-homocysteine + Ubiquinone-8 in the cytosol. R05614 (EC 2.1.1.64), encoded by Lelliottia_amnigena_S28_bc28__testmultiplegenomes.RAST.CDS.3816 or Lelliottia_amnigena_S28_bc28__testmultiplegenomes.RAST.CDS.3816.
- 4-Hydroxybenzoate + atnodp -> H+ + Diphosphate + nprnlhb in the cytosol. solanesyl diphosphate 4 hydroxybenzoate nonaprenyltransferase (EC 2.5.1.39), encoded by Lelliottia_amnigena_S28_bc28__testmultiplegenomes.RAST.CDS.2016 or Lelliottia_amnigena_S28_bc28__testmultiplegenomes.RAST.CDS.2015.
- Chorismate <-> Isochorismate in the cytosol. chorismate hydroxymutase (EC 5.4.4.2, 5.4.99.6), encoded by Lelliottia_amnigena_S28_bc28__testmultiplegenomes.RAST.CDS.1135 or (Lelliottia_amnigena_S28_bc28__testmultiplegenomes.RAST.CDS.1135 or Lelliottia_amnigena_S28_bc28__testmultiplegenomes.RAST.CDS.3798 or Lelliottia_amnigena_S28_bc28__testmultiplegenomes.RAST.CDS.3797) or (Lelliottia_amnigena_S28_bc28__testmultiplegenomes.RAST.CDS.3797 or Lelliottia_amnigena_S28_bc28__testmultiplegenomes.RAST.CDS.3798) or Lelliottia_amnigena_S28_bc28__testmultiplegenomes.RAST.CDS.1135.
- H+ + 2-Oxoglutarate + Isochorismate -> CO2 + 2s5epchc in the cytosol. 2 succinyl 5 enolpyruvyl 6 hydroxy 3 cyclohexene 1 carboxylate synthase (EC 2.2.1.9), encoded by Lelliottia_amnigena_S28_bc28__testmultiplegenomes.RAST.CDS.3799.
- 2s5epchc -> Pyruvate + 2-Succinyl-6-hydroxy-2,4-cyclohexadiene-1-carboxylate in the cytosol. 2 succinyl 6 hydroxy 2 4 cyclohexadiene 1 carboxylate synthase (EC 4.2.99.20), encoded by Lelliottia_amnigena_S28_bc28__testmultiplegenomes.RAST.CDS.3800 or Lelliottia_amnigena_S28_bc28__testmultiplegenomes.RAST.CDS.3801.
- 2-Succinyl-6-hydroxy-2,4-cyclohexadiene-1-carboxylate -> H2O + O-Succinylbenzoate in the cytosol. 1R 6R 6 hydroxy 2 succinylcyclohexa 2 4 diene 1 carboxylate hydrolyase 2 succinylbenzoate forming (EC 4.2.1.113), encoded by Lelliottia_amnigena_S28_bc28__testmultiplegenomes.RAST.CDS.3803.
- ATP + CoA + O-Succinylbenzoate -> H+ + Diphosphate + AMP + O-Succinylbenzoyl-CoA in the cytosol. O Succinylbenzoate CoA ligase AMP forming (EC 6.2.1.26), encoded by Lelliottia_amnigena_S28_bc28__testmultiplegenomes.RAST.CDS.3804.
- H+ + O-Succinylbenzoyl-CoA -> H2O + dhnacoa in the cytosol. 4 2 carboxyphenyl 4 oxobutanoyl CoA dehydratase cyclizing (EC 4.1.3.36), encoded by Lelliottia_amnigena_S28_bc28__testmultiplegenomes.RAST.CDS.3802.